LPS core biosynthesis in Marinomonas piezotolerans

Class: Bacterial outer membrane biogenesis. Proteins placed by automatic annotation (unreviewed entries).

Member: D-glycero-beta-D-manno-heptose-7-phosphate kinase (EC 2.7.1.167); D-glycero-beta-D-manno-heptose 1-phosphate adenylyltransferase (EC 2.7.7.70). Genes: hldE (DN730_13155, A0A370U7H8)
  D-glycero-beta-D-manno-heptose 7-phosphate + ATP = D-glycero-beta-D-manno-heptose 1,7-bisphosphate + ADP + H(+) [RHEA:27473]
  D-glycero-beta-D-manno-heptose 1-phosphate + ATP + H(+) = ADP-D-glycero-beta-D-manno-heptose + diphosphate [RHEA:27465]
Member: lipid IVA 3-deoxy-D-manno-octulosonic acid transferase (EC 2.4.99.12). Genes: DN730_13145 (A0A370U7C5)
  lipid IVA (E. coli) + CMP-3-deoxy-beta-D-manno-octulosonate = alpha-Kdo-(2->6)-lipid IVA (E. coli) + CMP + H(+) [RHEA:28066]
Member: 3-deoxy-D-manno-octulosonic acid kinase (EC 2.7.1.166). Genes: kdkA (DN730_15925, A0A370U5Z3)
  an alpha-Kdo-(2->6)-lipid IVA + ATP = a 4-O-phospho-alpha-Kdo-(2->6)-lipid IVA + ADP + H(+) [RHEA:74271]
